Organism: Trochodendron aralioides
Source: MapMan bin assignment (PLAZA 5.0)

Histone methylase (1):
TAR625G0977

Calcium sensor (2):
TAR374G1242, TAR622G0980

MapMan bin: External stimuli response > drought > stomatal closure signalling
Identifier: 26.5.1
Parent bin: External stimuli response > drought
Child terms with annotated genes: External stimuli response > drought > stomatal closure signalling > histone methylase (CAU1/PRMT5) (1); External stimuli response > drought > stomatal closure signalling > calcium sensor (CAS) (2)
